A/V-type ATP synthase in Streptococcus pyogenes M1 GAS SF370

Genome GCF_000006785.2 (Bacilli); 7 of 8 orthologous groups present.

- NtpA, Archaeal/vacuolar-type H+-ATPase catalytic subunit A/Vma1 (COG1155; EC 7.1.2.2): SPY_RS00835 (WP_010921823.1, 591 aa)
- NtpB, Archaeal/vacuolar-type H+-ATPase subunit B/Vma2 (COG1156; EC 7.1.2.2): SPY_RS00840 (WP_002986419.1, 471 aa)
- NtpI, Archaeal/vacuolar-type H+-ATPase subunit I/STV1 (COG1269; EC 7.1.2.2): SPY_RS00810 (WP_010921821.1, 666 aa)
- NtpE, Archaeal/vacuolar-type H+-ATPase subunit E/Vma4 (COG1390; EC 7.1.2.2): SPY_RS00820 (WP_002986431.1, 194 aa)
- NtpD, Archaeal/vacuolar-type H+-ATPase subunit D/Vma8 (COG1394; EC 7.1.2.2): SPY_RS00845 (WP_010921824.1, 208 aa)
- NtpF, Archaeal/vacuolar-type H+-ATPase subunit F/Vma7 (COG1436; EC 7.1.2.2): SPY_RS00830 (WP_002987866.1, 106 aa)
- NtpC, Archaeal/vacuolar-type H+-ATPase subunit C/Vma6 (COG1527; EC 7.1.2.2): SPY_RS00825 (WP_010921822.1, 332 aa)
Not found in this genome: NtpH (COG2811)
